Isoprenoid biosynthesis in Subdoligranulum variabile DSM 15176

Genome GCF_025152575.1 (Clostridia); 8 of 18 orthologous groups present.

- GpsA, Glycerol-3-phosphate dehydrogenase (COG0240; EC 1.1.1.94): NQ490_RS11060 (WP_007045855.1, 332 aa)
- Dxr, 1-deoxy-D-xylulose 5-phosphate reductoisomerase (COG0743; EC 1.1.1.267): NQ490_RS13690 (WP_007046592.1, 383 aa)
- IspA, Geranylgeranyl pyrophosphate synthase (COG0142; EC 2.5.1.10): NQ490_RS14675 (WP_007046394.1, 295 aa)
- IspD, 2-C-methyl-D-erythritol 4-phosphate cytidylyltransferase (COG1211; EC 2.7.7.60): NQ490_RS15430 (WP_040917617.1, 379 aa)
- IspE, 4-diphosphocytidyl-2-C-methyl-D-erythritol 2-phosphate synthase (COG1947; EC 2.7.1.148): NQ490_RS13240 (WP_007046686.1, 296 aa)
- IspF, 2-C-methyl-D-erythritol 2,4-cyclodiphosphate synthase (COG0245; EC 4.6.1.12): NQ490_RS15430 (WP_040917617.1, 379 aa)
- IspG, 4-hydroxy-3-methylbut-2-enyl diphosphate synthase IspG/GcpE (COG0821; EC 1.17.7.1;EC 1.17.7.3): NQ490_RS13700 (WP_007046590.1, 350 aa)
- IspH, 4-Hydroxy-3-methylbut-2-enyl diphosphate reductase IspH (COG0761; EC 1.17.7.4): NQ490_RS03950 (WP_007047554.1, 639 aa)
Not found in this genome: GlpA (COG0578), DAK1 (COG2376), GldA (COG0371), PksG (COG3425), HMG1 (COG1257), ERG12 (COG1577), ERG8 (COG3890), MVD1 (COG3407), Idi (COG1443), LldD (COG1304)
